OPP > oxidative PP
Eucalyptus grandis, MapMan bin assignment (MapMan 3, Phytozome 201)

Identifier: 7.1.1001
Parent bin: OPP > oxidative PP

Genes assigned to this bin (1):
- gluconate-6-p
